SLC46A1
Organism: Homo sapiens
Evidence: text mining, prediction, high-throughput screens or automatic expansion of pathway diagrams; not curated as such by hand
Identifier: Q96NT5
Protein name: Proton-coupled folate transporter

Text-mined or predicted regulation:
- HNF4A (Hepatocyte nuclear factor 4-alpha) induces transcription of SLC46A1 [ExTRI, PAZAR, DoRothEA confidence D; PMID 23313509]
- JUN (Transcription factor Jun) induces transcription of SLC46A1 [TFactS, DoRothEA confidence D; PMID 19643086]
- VDR (Vitamin D3 receptor) induces transcription of SLC46A1 [GEREDB; PMID 19666701]
- YY1 (Transcriptional repressor protein YY1) induces transcription of SLC46A1 [TFactS, DoRothEA confidence D; PMID 19643086]
- Transcription factors without a cited paper, each regulates transcription of SLC46A1: CTCF, E2F4, EGR1, FOXA1, PRDM14, STAT1 [PAZAR, DoRothEA confidence D]